EMBL GEMs Gordonia neofelifaecis NRRL B 59395: Valine, leucine and isoleucine degradation
Organism: Gordonia neofelifaecis NRRL B 59395
3 reactions and 4 genes.
The model file names no subsystems; reactions are grouped by the subsystem or pathway that their identifiers have in BiGG, VMH, KEGG or MetaCyc, so a group may be only a fragment of its pathway.

- H2O + Trans-2-Methylbut-2-enoyl-CoA <-> (S)-3-Hydroxy-2-methylbutyryl-CoA in the cytosol. 2 Methylprop 2 enoyl CoA  2 Methylbut 2 enoyl CoA (EC 4.2.1.17), encoded by WP_009680089.1 or WP_040517304.1.
- NAD+ + (S)-3-Hydroxy-2-methylbutyryl-CoA <-> H+ + NADH + 2-Methyl-3-acetoacetyl-CoA in the cytosol. 3 hydroxyacyl CoA dehydrogenase  2 Methylacetoacetyl CoA (EC 1.1.1.35), no gene assigned.
- CoA + 2-Methyl-3-acetoacetyl-CoA -> Acetyl-CoA + Propanoyl-CoA in the cytosol. 2-Methylacetyl-CoA thiolase (EC 2.3.1.9), encoded by WP_009677805.1 or WP_009678712.1.